Adenosylcobalamin biosynthesis in Celerinatantimonas diazotrophica

Class: Cofactor biosynthesis. Proteins placed by automatic annotation (unreviewed entries).

Sub-pathway: adenosylcobalamin from cob(II)yrinate a,c-diamide
Step 2 of 7: corrinoid adenosyltransferase (EC 2.5.1.17). Genes: EV690_2302 (A0A4R1JM92)
  2 cob(II)alamin + reduced [electron-transfer flavoprotein] + 2 ATP = 2 adenosylcob(III)alamin + 2 triphosphate + oxidized [electron-transfer flavoprotein] + 3 H(+) [RHEA:28671]
  2 cob(II)yrinate a,c diamide + reduced [electron-transfer flavoprotein] + 2 ATP = 2 adenosylcob(III)yrinate a,c-diamide + 2 triphosphate + oxidized [electron-transfer flavoprotein] + 3 H(+) [RHEA:11528]

Not placed at a step:
Other members. Genes: EV690_3090 (A0A4R1J8W1)
